RNA biosynthesis > DNA-dependent RNA polymerase complexes > RNA polymerase III complex > subunit NRPC9
Arabidopsis thaliana, MapMan bin assignment (MapMan store resource 532)

Identifier: 15.1.3.7
Parent bin: RNA biosynthesis > DNA-dependent RNA polymerase complexes > RNA polymerase III complex

Genes assigned to this bin (2):
- AT1G01210 (DNA-directed RNA polymerase, subunit M, archaeal)
- AT4G07950 (DNA-directed RNA polymerase, subunit M, archaeal)
